Protein pupylation in Arthrobacter wenxiniae

Class: Protein modification. Proteins placed by automatic annotation (unreviewed entries).

Other members. Genes: pafA (G6034_14135, A0A7Y7IIC6)
